2-deoxy-D-ribose 1-phosphate degradation in Enterococcus hermanniensis

Class: Carbohydrate degradation. Proteins placed by automatic annotation (unreviewed entries).

Sub-pathway: D-glyceraldehyde 3-phosphate and acetaldehyde from 2-deoxy-alpha-D-ribose 1-phosphate
Step 2 of 2: deoxyribose-phosphate aldolase (EC 4.1.2.4). Genes: deoC (RV04_GL002139, A0A1L8TMH0), deoC (RV04_GL001849, A0A1L8TMQ6)
  2-deoxy-D-ribose 5-phosphate = D-glyceraldehyde 3-phosphate + acetaldehyde [RHEA:12821]
